One subsystem of 2508289.5 (emmamglass/ProbioticsAndWomensHealth), a genome-scale metabolic model of Pandoraea commovens: 9 reactions and 14 genes.
The model file names no subsystems; reactions are grouped by the subsystem or pathway that their identifiers have in BiGG, VMH, KEGG or MetaCyc, so a group may be only a fragment of its pathway.
Identifiers like pox:MB84_12430 are KEGG genes, often of other species, which seem to stand in for this genome's matching genes.

reaction | equation | compartment | EC | gene rule | PMID
GTP 7,8-8,9-dihydrolase (diphosphate-forming) | 3 H2O + GTP -> 2,5-Diamino-6-(5'-phosphoribosylamino)-4-pyrimidineone + PPi + Formate + 3 H+ | cytosol | 3.5.4.25 | pox:MB84_12430 or nzl:D0T92_08485 or pspu:NA29_22575 or arn:CGK93_10245 | -
2,5-Diamino-6-hydroxy-4-(5-phosphoribosylamino)-pyrimidine 2-aminohydrolase | H2O + H+ + 2,5-Diamino-6-(5'-phosphoribosylamino)-4-pyrimidineone -> 5-Amino-6--5-phosphoribosylaminouracil + NH3 | cytosol | 3.5.4.26 | rain:Rai3103_16435 or pspu:NA29_22515 | -
5-Amino-6-(5-Phosphoribitylamino)Uracil:Nadp+ 1'-Oxidoreductase | 5-Amino-6--5-phosphoribitylaminouracil + NADP <-> NADPH + H+ + 5-Amino-6--5-phosphoribosylaminouracil | cytosol | 1.1.1.193 | rain:Rai3103_16435 or pspu:NA29_22515 | -
3,4-Dihydroxy-2-butanone 4-phosphate synthase | D-Ribulose5-phosphate -> Formate + H+ + 3-4-dihydroxy-2-butanone4-phosphate | cytosol | 4.1.99.12 | pox:MB84_21610 or nzl:D0T92_08485 or pspu:NA29_22575 | -
5-amino-6-(D-ribitylamino)uracil butanedionetransferase | 4--1-D-Ribitylamino-5-aminouracil + 3-4-dihydroxy-2-butanone4-phosphate -> 6-7-Dimethyl-8--1-D-ribityllumazine + 2 H2O + Phosphate + H+ | cytosol | 2.5.1.78 | pspu:NA29_22580 or pox:MB84_11480 | -
6,7-Dimethyl-8-(1-D-ribityl)lumazine:6,7-dimethyl-8-(1-D-ribityl) | H+ + 2 6-7-Dimethyl-8--1-D-ribityllumazine -> Riboflavin + 4--1-D-Ribitylamino-5-aminouracil | cytosol | 2.5.1.9 | pspu:NA29_18115 | -
ATP:riboflavin 5'-phosphotransferase | Riboflavin + ATP <-> ADP + FMN | cytosol | 2.7.1.26 | pox:MB84_24030 or sbr:SY1_23010 | -
ATP:FMN adenylyltransferase | ATP + FMN -> PPi + FAD | cytosol | 2.7.7.2 | pox:MB84_24030 or sbr:SY1_23010 | -
Fmn Hydrolase | H2O + FMN -> Phosphate + H+ + Riboflavin | cytosol | 3.1.3.-, 3.1.3.102, 3.1.3.2 | trs:Terro_2977 or pspu:NA29_08045 | -

Subsystem: Riboflavin metabolism